Organism: Fulvimonas soli. Proteins placed by automatic annotation (unreviewed entries).

Member: D-alanine--D-alanine ligase (EC 6.3.2.4). Genes: ddl (C7456_10596, A0A316I735)
  2 D-alanine + ATP = D-alanyl-D-alanine + ADP + phosphate + H(+) [RHEA:11224]
Member: UDP-N-acetylmuramate dehydrogenase (EC 1.3.1.98). Genes: murB (C7456_101218, A0A316IIZ1)
  UDP-N-acetyl-alpha-D-muramate + NADP(+) = UDP-N-acetyl-3-O-(1-carboxyvinyl)-alpha-D-glucosamine + NADPH + H(+) [RHEA:12248]
Member: UDP-N-acetylmuramoyl-L-alanine--D-glutamate ligase (EC 6.3.2.9); UDP-N-acetylmuramoyl-L-alanine--L-glutamate ligase (EC 6.3.2.53). Genes: murD2 (C7456_11120, A0A316I1P6)
  UDP-N-acetyl-alpha-D-muramoyl-L-alanine + D-glutamate + ATP = UDP-N-acetyl-alpha-D-muramoyl-L-alanyl-D-glutamate + ADP + phosphate + H(+) [RHEA:16429]
  UDP-N-acetyl-alpha-D-muramoyl-L-alanine + L-glutamate + ATP = UDP-N-acetyl-alpha-D-muramoyl-L-alanyl-L-glutamate + ADP + phosphate + H(+) [RHEA:58816]
Member: UDP-N-acetylglucosamine 1-carboxyvinyltransferase (EC 2.5.1.7). Genes: murA (C7456_12017, A0A316HK09)
  phosphoenolpyruvate + UDP-N-acetyl-alpha-D-glucosamine = UDP-N-acetyl-3-O-(1-carboxyvinyl)-alpha-D-glucosamine + phosphate [RHEA:18681]
Member: UDP-N-acetylmuramate--L-alanine ligase (EC 6.3.2.8). Genes: murC (C7456_10595, A0A316I6F7)
  UDP-N-acetyl-alpha-D-muramate + L-alanine + ATP = UDP-N-acetyl-alpha-D-muramoyl-L-alanine + ADP + phosphate + H(+) [RHEA:23372]
Member: UDP-N-acetylmuramoyl-L-alanyl-D-glutamate--2,6-diaminopimelate ligase (EC 6.3.2.13). Genes: murE (C7456_10590, A0A316I7Z3)
  UDP-N-acetyl-alpha-D-muramoyl-L-alanyl-D-glutamate + meso-2,6-diaminopimelate + ATP = UDP-N-acetyl-alpha-D-muramoyl-L-alanyl-gamma-D-glutamyl-meso-2,6-diaminopimelate + ADP + phosphate + H(+) [RHEA:23676]
Member: peptidoglycan glycosyltransferase (EC 2.4.99.28). Genes: C7456_11152 (A0A316HVD2), mrdB (C7456_108185, A0A316HZQ1), ftsW (C7456_10593, A0A316I524), mtgA (C7456_10515, A0A316I5D0), C7456_11357 (A0A316I8C8), C7456_104183 (A0A316IBR9)
  [GlcNAc-(1->4)-Mur2Ac(oyl-L-Ala-gamma-D-Glu-L-Lys-D-Ala-D-Ala)](n)-di-trans,octa-cis-undecaprenyl diphosphate + beta-D-GlcNAc-(1->4)-Mur2Ac(oyl-L-Ala-gamma-D-Glu-L-Lys-D-Ala-D-Ala)-di-trans,octa-cis-undecaprenyl diphosphate = [GlcNAc-(1->4)-Mur2Ac(oyl-L-Ala-gamma-D-Glu-L-Lys-D-Ala-D-Ala)](n+1)-di-trans,octa-cis-undecaprenyl diphosphate + di-trans,octa-cis-undecaprenyl diphosphate + H(+) [RHEA:23708]
Member: UDP-N-acetylmuramoyl-tripeptide--D-alanyl-D-alanine ligase (EC 6.3.2.10). Genes: murF (C7456_10591, A0A316IN83)
  D-alanyl-D-alanine + UDP-N-acetyl-alpha-D-muramoyl-L-alanyl-gamma-D-glutamyl-meso-2,6-diaminopimelate + ATP = UDP-N-acetyl-alpha-D-muramoyl-L-alanyl-gamma-D-glutamyl-meso-2,6-diaminopimeloyl-D-alanyl-D-alanine + ADP + phosphate + H(+) [RHEA:28374]
Member: phospho-N-acetylmuramoyl-pentapeptide-transferase (EC 2.7.8.13). Genes: mraY (C7456_10592, A0A316I819)
  UDP-N-acetyl-alpha-D-muramoyl-L-alanyl-gamma-D-glutamyl-meso-2,6-diaminopimeloyl-D-alanyl-D-alanine + di-trans,octa-cis-undecaprenyl phosphate = di-trans,octa-cis-undecaprenyl diphospho-N-acetyl-alpha-D-muramoyl-L-alanyl-D-glutamyl-meso-2,6-diaminopimeloyl-D-alanyl-D-alanine + UMP [RHEA:28386]
Member: undecaprenyldiphospho-muramoylpentapeptide beta-N-acetylglucosaminyltransferase (EC 2.4.1.227). Genes: murG (C7456_10594, A0A316IE27)
  di-trans,octa-cis-undecaprenyl diphospho-N-acetyl-alpha-D-muramoyl-L-alanyl-D-glutamyl-meso-2,6-diaminopimeloyl-D-alanyl-D-alanine + UDP-N-acetyl-alpha-D-glucosamine = di-trans,octa-cis-undecaprenyl diphospho-[N-acetyl-alpha-D-glucosaminyl-(1->4)]-N-acetyl-alpha-D-muramoyl-L-alanyl-D-glutamyl-meso-2,6-diaminopimeloyl-D-alanyl-D-alanine + UDP + H(+) [RHEA:31227]
Member: UDP-N-acetyl-alpha-D-muramoyl-L-alanyl-L-glutamate epimerase (EC 5.1.1.23). Genes: murL (C7456_11119, A0A316HSM1)
  UDP-N-acetyl-alpha-D-muramoyl-L-alanyl-L-glutamate + ATP + H2O = UDP-N-acetyl-alpha-D-muramoyl-L-alanyl-D-glutamate + AMP + diphosphate + H(+) [RHEA:58812]
Other members. Genes: mrdA (C7456_108186, A0A316HYQ4), C7456_108179 (A0A316I088), C7456_106276 (A0A316I5X1), ftsI (C7456_10589, A0A316I7R6), murJ (C7456_101163, A0A316IH30)

Pathway: peptidoglycan biosynthesis (cell wall biogenesis) in Fulvimonas soli.
